IMP biosynthesis via salvage pathway in Rubrobacter marinus

Class: Purine metabolism. Proteins placed by automatic annotation (unreviewed entries).

Sub-pathway: IMP from hypoxanthine
Step 1 of 1: hypoxanthine phosphoribosyltransferase (EC 2.4.2.8). Genes: hpt (GBA65_15295, A0A6G8PZZ4), hpt (GBA65_05430, A0A6G8Q2K1)
  IMP + diphosphate = hypoxanthine + 5-phospho-alpha-D-ribose 1-diphosphate [RHEA:17973]
  GMP + diphosphate = guanine + 5-phospho-alpha-D-ribose 1-diphosphate [RHEA:25424]
